DNA damage response > nonhomologous end-joining (NHEJ) repair > KU-helicase-associated DNA exonuclease (WEX)
Oropetium thomaeum, MapMan bin assignment (PLAZA 5.0)

Identifier: 14.4.2
Parent bin: DNA damage response > nonhomologous end-joining (NHEJ) repair

Genes assigned to this bin (1):
- Ot_Chr6_g25622
